Organism: Zea mays
Source: MapMan bin assignment (MapMan store resource 537)

Genes assigned to this bin (1):
- LOC100282326 (APx3 - Peroxisomal Ascorbate Peroxidase)

MapMan bin: Redox homeostasis > ascorbate-based redox regulation > peroxisomal/microsomal ascorbate peroxidase (APX)
Identifier: 10.5.2
Parent bin: Redox homeostasis > ascorbate-based redox regulation
